alpha-Linolenic acid metabolism - Frederiksenia canicola
KEGG pathway fcl00592
Organism: Frederiksenia canicola (Prokaryotes > Bacteria > other Gammaproteobacteria > Frederiksenia)
Genes are placed on KEGG's reference pathway by orthology. The organism may not use every step.
Class: Metabolism > Lipid metabolism

Reactions
  3-Oxo-OPC8-CoA => OPC6-CoA. OPC6-CoA + Acetyl-CoA <=> CoA + 3-Oxo-OPC8-CoA (R07891, EC 2.3.1.16). Catalysed by acetyl-CoA acyltransferase: A4G17_05650.
  3-Oxo-OPC6-CoA => OPC4-CoA. OPC4-CoA + Acetyl-CoA <=> CoA + 3-Oxo-OPC6-CoA (R07895, EC 2.3.1.16). Catalysed by acetyl-CoA acyltransferase: A4G17_05650.
  3-Oxo-OPC4-CoA => (+)-7-Isojasmonic acid CoA. (+)-7-Isojasmonic acid CoA + Acetyl-CoA <=> CoA + 3-Oxo-OPC4-CoA (R07899, EC 2.3.1.16). Catalysed by acetyl-CoA acyltransferase: A4G17_05650.
  Phosphatidylcholine => (9Z,12Z,15Z)-Octadecatrienoic acid. Phosphatidylcholine + H2O <=> 1-Acyl-sn-glycero-3-phosphocholine + (9Z,12Z,15Z)-Octadecatrienoic acid (R07859, EC 3.1.1.4). Catalysed by phospholipase A1/A2: A4G17_07120.
  Phosphatidylcholine => (9Z,12Z,15Z)-Octadecatrienoic acid. Phosphatidylcholine + H2O <=> 2-Acyl-sn-glycero-3-phosphocholine + (9Z,12Z,15Z)-Octadecatrienoic acid (R07860, EC 3.1.1.32). Catalysed by phospholipase A1/A2: A4G17_07120.
